Cobalamine/B12 biosynthesis in Effusibacillus dendaii skT53

Genome GCF_015097055.1 (Bacilli); 18 of 24 orthologous groups present.

- CysG, Uroporphyrinogen-III C-methyltransferase (COG0007; EC 2.1.1.107): skT53_RS00175 (WP_200759219.1, 506 aa), skT53_RS05390 (WP_200760132.1, 255 aa), skT53_RS17455 (WP_200759043.1, 255 aa)
- CobF, Precorrin-2 methylase (COG2243; EC 2.1.1.130): skT53_RS05420 (WP_200760138.1, 235 aa)
- CobJ, Precorrin-3B methylase (COG1010; EC 2.1.1.131): skT53_RS05395 (WP_200760133.1, 560 aa)
- CobM, Precorrin-4 methylase (COG2875; EC 2.1.1.133;EC 2.1.1.271): skT53_RS05415 (WP_200760137.1, 272 aa)
- CobK, Precorrin-6x reductase (COG2099; EC 1.3.1.54): skT53_RS05440 (WP_200760142.1, 273 aa)
- CobL, Precorrin-6B methylase 1 (COG2241; EC 2.1.1.132): skT53_RS05425 (WP_200760139.1, 447 aa)
- CobL, Precorrin-6B methylase 2 (COG2242; EC 2.1.1.132): skT53_RS05425 (WP_200760139.1, 447 aa)
- CobH, Precorrin-8X methylmutase CbiC/CobH (COG2082; EC 5.4.99.61): skT53_RS05435 (WP_200760141.1, 212 aa)
- CobB, Cobyrinic acid a,c-diamide synthase (COG1797; EC 6.3.5.9;EC6.3.5.11): skT53_RS05405 (WP_200760135.1, 495 aa)
- PduO, Cob(II)alamin adenosyltransferase (COG2096; EC 2.5.1.17): skT53_RS05445 (WP_200760143.1, 198 aa), skT53_RS18065 (WP_200759151.1, 189 aa)
- CobQ, Cobyric acid synthase (COG1492; EC 6.3.5.10): skT53_RS18060 (WP_226375280.1, 512 aa)
- CbiB, Cobalamin biosynthesis protein CobD/CbiB (COG1270; EC 6.3.1.10): skT53_RS08245 (WP_200760616.1, 344 aa)
- CobU, Adenosyl cobinamide kinase/adenosyl cobinamide phosphate guanylyltransferase (COG2087; EC 2.7.7.62;EC 2.7.1.156): skT53_RS08250 (WP_200760617.1, 195 aa)
- CobS, Cobalamin synthase CobS (adenosylcobinamide-GDP ribazoletransferase) (COG0368; EC 2.7.8.26): skT53_RS08240 (WP_226375380.1, 252 aa)
- SirB, Sirohydrochlorin ferrochelatase (COG2138; EC 4.99.1.3): skT53_RS03775 (WP_200759838.1, 124 aa), skT53_RS05400 (WP_264176002.1, 309 aa), skT53_RS11285 (WP_200756954.1, 121 aa)
- CbiG, Cobalt-precorrin 5A hydrolase (COG2073; EC 3.7.1.12): skT53_RS05410 (WP_200760136.1, 374 aa)
- CbiD, Cobalt-precorrin-5B methyltransferase (COG1903; EC 2.1.1.195): skT53_RS05430 (WP_200760140.1, 428 aa)
- CobT, NaMN:DMB phosphoribosyltransferase (COG2038; EC 2.4.2.21): skT53_RS08255 (WP_200760618.1, 356 aa)
Not found in this genome: CobN (COG1429), CobT2 (COG4547), BtuR (COG2109), CobY (COG2266), CbiK (COG4822), CbiZ (COG1865)
